A KEGG organism pathway
Organism: Cognaticolwellia beringensis (Prokaryotes > Bacteria > other Gammaproteobacteria > Cognaticolwellia)
The steps and any description are KEGG's general ones. This genome's genes are matched to them by orthology.

Genes:
* B5D82_00405: D-alanine--D-alanine ligase [K01921; EC 6.3.2.4]
* alr (B5D82_10345): alanine racemase [K01775; EC 5.1.1.1]
* murF (B5D82_00375): UDP-N-acetylmuramoyl-tripeptide--D-alanyl-D-alanine ligase [K01929; EC 6.3.2.10]
* B5D82_00380: phospho-N-acetylmuramoyl-pentapeptide-transferase [K01000; EC 2.7.8.13]
* murG (B5D82_00395): undecaprenyldiphospho-muramoylpentapeptide beta-N-acetylglucosaminyltransferase [K02563; EC 2.4.1.227]

The pathway described above: Vancomycin resistance - Cognaticolwellia beringensis
KEGG pathway cber01502
Class: Human Diseases > Drug resistance: antimicrobial

Vancomycin (VCM) is a glycopeptide antibiotic agent that inhibits the synthesis of peptidolgycan in the production of bacterial cell walls. It is active in most Gram-positive bacteria and acts by binding to the D-Ala-D-Ala C-terminus of pentapeptide, thus blocking the addition of subunits to the peptidoglycan backbone. The resistance to VCM was first described among enterococci in the late 1980s in Europe. Subsequently, vancomycin-resistant enteococci (VRE) have been observed in many countries. The genes encoding resistance are carried on plasmids that can tranfer themselves from cell to cell and on tranponsons that can jump from plamids to the chromosome. Up to now, at least six resistance operon types are characterized, namely VanA, VanB, VanC, VanD, VanE and VanG. The VanA and VanB operons are detected on plasmids or in the chromosome, whereas the rest are found in the chromosome. In addition, Streptomyces, which is non-pathogenic, non-glycopeptide-producing actinomycete, also shows high-level resistance to VCM. In Streptomyces, novel genes (vanK and vanJ) are characterized with no counterparts found in the resistance clusters of pathogenic bacteria. The expression of vancomycin resistance pathway is induced by the VanS-VanR two component system, and D-Ala-D-Lac or D-Ala-D-Ser dipsipeptides are formed in place of D-Ala-D-Ala dipeptide. Thus, VCM cannot bind to pentadepsipeptide[D-Lac] or pentadepsipeptide[D-Ser]. The D-Ala-D-Lac variation shows high levels of resistance to VCM, especially in VanA type, wheras the D-Ala-D-Ser variation shows low levels of resistance. The modified pepidoglycan can interact with cross-linking enzymes (PBPs), thus cell wall is successfully formed.
